L-arabinose degradation via L-ribulose in Granulicella arctica

Class: Carbohydrate degradation. Proteins placed by automatic annotation (unreviewed entries).

Sub-pathway: D-xylulose 5-phosphate from L-arabinose (bacterial route)
Step 1 of 3: L-arabinose isomerase (EC 5.3.1.4). Genes: araA (HDF17_000972, A0A7Y9TGE8)
  beta-L-arabinopyranose = L-ribulose [RHEA:14821]
